Organism: Ictidomys tridecemlineatus
Source: Rat Genome Database Pathway Ontology annotations
Evidence codes: ISO sequence orthology

Genes annotated directly (2):
- Chat (choline O-acetyltransferase): ISO PMID:126256; ISO PMID:4008917; ISO PMID:6854006
- Ache (acetylcholinesterase (Yt blood group)): ISO PMID:126256; ISO PMID:4008917; ISO PMID:6854006

Pathway: acetylcholine metabolic pathway
Those metabolic reactions involved in the synthesis, utilization and/or degradation of acetylcholine - an ester of choline and acetic acid that acts as a neurotransmitter in both the peripheral nervous system and the central nervous system.
Identifier: PW:0000408
Parent terms: is a choline metabolic pathway; is a amine neurotransmitter metabolic pathway
